Lipoprotein biosynthesis (signal peptide cleavage) in Bordetella flabilis

Class: Protein modification. Proteins placed by automatic annotation (unreviewed entries).

Other members. Genes: lspA (BAU07_10000, A0A193GBK4)
